Organism: Amnibacterium kyonggiense. Proteins placed by automatic annotation (unreviewed entries).

Sub-pathway: ppGpp from GTP
Step 1 of 2: GTP diphosphokinase (EC 2.7.6.5). Genes: CLV52_2428 (A0A4R7FM08)
  GTP + ATP = guanosine 3'-diphosphate 5'-triphosphate + AMP [RHEA:22088]

Pathway: ppGpp biosynthesis (purine metabolism) in Amnibacterium kyonggiense.
